Purine salvage in Asaia bogorensis NBRC 16594

Genome GCF_001547995.1 (Alphaproteobacteria); 3 of 5 orthologous groups present.

- XapA, Purine nucleoside phosphorylase (COG0005; EC 2.4.2.1): Asbog_RS08835 (WP_062165827.1, 295 aa)
- Apt, Adenine/guanine phosphoribosyltransferases (COG0503; EC 2.4.2.7): Asbog_RS02585 (WP_062163981.1, 183 aa)
- Hpt1, Hypoxanthine phosphoribosyltransferase (COG2236; EC  2.4.2.8;EC 2.4.2.22): Asbog_RS04920 (WP_023978602.1, 161 aa)
Not found in this genome: DeoD (COG0813), HptA (COG0634)
